Pathway: Phosphotransferase system (PTS) - Burkholderia multivorans ATCC 17616 (Tohoku)
KEGG pathway bmj02060
Organism: Burkholderia multivorans ATCC 17616 (Tohoku) (Prokaryotes > Bacteria > Betaproteobacteria > Burkholderia)
Projected from a reference pathway through KEGG orthologs, so not all of it need apply to this organism.
Class: Environmental Information Processing > Membrane transport

The phosphoenolpyruvate (PEP)-dependent phosphotransferase system (PTS) is a major mechanism used by bacteria for uptake of carbohydrates, particularly hexoses, hexitols, and disaccharides, where the source of energy is from PEP. The PTS consists of two general components, enzyme I (EI) and histidine phosphocarrier protein (HPr), and of membrane-bound sugar specific permeases (enzymes II). Each enzyme II (EII) complex consists of one or two hydrophobic integral membrane domains (domains C and D) and two hydrophilic domains (domains A and B). EII complexes may exist as distinct proteins or as a single multidomain protein. The PTS catalyzes the uptake of carbohydrates and their conversion into their respective phosphoesters during transport. There are four successive phosphoryl transfers in the PTS. Initial autophosphorylation of EI, using PEP as a substrate, is followed by transfer of the phosphoryl group from EI to HPr. EIIA catalyzes the self-phosphoryl transfer from HPr after which the phosphoryl group is transferred to histidine or cysteine residues of EIIB. The sugar is transported through the membrane-bound EIIC and is phosphorylated by the appropriate sugar-specific EIIB.

[Interactions and regulation (reference wiring, genes placed by orthology)]
pts-EI activates pts-HPR by phosphorylation.
pts-HPR activates pts-Nag-EIIB and pts-Unk-EIIA by phosphorylation.
pts-Unk-EIIA is linked to D-Mannose 6-phosphate (relation type not given).
pts-Nag-EIIB is linked to N-Acetyl-D-glucosamine 6-phosphate (relation type not given).
pts-Unk-EIIA is linked to L-Ascorbate 6-phosphate (relation type not given).
pts-EI activates pts-EI/pts-HPR by phosphorylation.
pts-EI/pts-HPR activates pts-EI by phosphorylation.
D-Mannose is linked to pts-Unk-EIIA (relation type not given).
N-Acetyl-D-glucosamine is linked to pts-Nag-EIIB (relation type not given).
Nitrogen is linked to ptsN (relation type not given).
Ascorbate is linked to pts-Unk-EIIA (relation type not given).

[Genes]
pts-EI (BMULJ_02812): phosphotransferase system enzyme I [K08483; EC 2.7.3.9]
pts-HPR (BMULJ_02813): phosphocarrier protein HPr [K02784]
pts-Nag-EIIB (BMULJ_02774): PTS system N-acetylglucosamine-specific IIB component [K02804; EC 2.7.1.193]
pts-Unk-EIIA (BMULJ_02814): PTS system pentitol phosphotransferase enzyme IIA component [K02793, K02821; EC 2.7.1.191, 2.7.1.194]
pts-EI (BMULJ_02775): phosphotransferase system enzyme I [K02768, K08483, K11183, K23993; EC 2.7.1.202, 2.7.3.9, 2.7.1.202, 2.7.3.9, 2.7.1.202]
ptsN (BMULJ_02737): PTS system nitrogen regulatory IIA component [K02806; EC 2.7.1.-]

[Compounds on the reference map, across all species]
Pyruvate; D-Glucose; Ascorbate; Phosphoenolpyruvate; Sucrose; D-Glucose 6-phosphate; D-Fructose; D-Galactose; N-Acetyl-D-glucosamine; D-Mannose; Cellobiose; Maltose; Lactose; D-Mannose 6-phosphate; D-Glucosamine; D-Glucosamine 6-phosphate; N-Acetyl-D-glucosamine 6-phosphate; Mannitol; D-Mannitol 1-phosphate; alpha,alpha'-Trehalose 6-phosphate; Nitrogen; D-Sorbitol; alpha,alpha-Trehalose; D-Fructose 1-phosphate; Sorbitol 6-phosphate; D-Galactose 6-phosphate; N-Acetyl-D-galactosamine; Salicin; Sorbose; Chitobiose; Galactitol; D-Glucoside; D-Galactosamine; N-Acetylmuramate; Sorbose 1-phosphate; Maltose 6'-phosphate; 2-Amino-2-deoxy-D-gluconate; 6-Phospho-beta-D-glucosyl-(1,4)-D-glucose; Lactose 6'-phosphate; Arbutin; Arbutin 6-phosphate; Salicin 6-phosphate; Galactitol 1-phosphate; N-Acetyl-D-galactosamine 6-phosphate; D-Galactosamine 6-phosphate; 2-O-(alpha-D-Mannosyl)-D-glycerate; L-Ascorbate 6-phosphate; Fructoselysine; Fructoselysine 6-phosphate; Sucrose 6-phosphate; N-Acetylmuramic acid 6-phosphate; 2-O-(6-Phospho-alpha-mannosyl)-D-glycerate; D-Glucosaminate-6-phosphate; Glucoselysine; Glucoselysine-6-phosphate; N,N'-Diacetylchitobiose 6'-phosphate
